UMP biosynthesis via de novo pathway in Ruegeria marisrubri

Class: Pyrimidine metabolism. Proteins placed by automatic annotation (unreviewed entries).

Sub-pathway: (S)-dihydroorotate from bicarbonate
Step 1 of 3: carbamoyl-phosphate synthase (glutamine-hydrolyzing) (EC 6.3.5.5); glutaminase (EC 3.5.1.2). Genes: carA (AVO45_01430, A0A124F5M1)
  hydrogencarbonate + L-glutamine + 2 ATP + H2O = carbamoyl phosphate + L-glutamate + 2 ADP + phosphate + 2 H(+) [RHEA:18633]
  L-glutamine + H2O = L-glutamate + NH4(+) [RHEA:15889]
Step 1 of 3: carbamoyl-phosphate synthase (glutamine-hydrolyzing) (EC 6.3.5.5); carbamoyl-phosphate synthase (ammonia) (EC 6.3.4.16). Genes: carB (AVO45_14825, A0A0X3TGE0)
  hydrogencarbonate + L-glutamine + 2 ATP + H2O = carbamoyl phosphate + L-glutamate + 2 ADP + phosphate + 2 H(+) [RHEA:18633]
  hydrogencarbonate + NH4(+) + 2 ATP = carbamoyl phosphate + 2 ADP + phosphate + 2 H(+) [RHEA:18029]
Step 2 of 3: aspartate carbamoyltransferase (EC 2.1.3.2). Genes: pyrB (AVO45_11340, A0A0X3TKS2)
  carbamoyl phosphate + L-aspartate = N-carbamoyl-L-aspartate + phosphate + H(+) [RHEA:20013]
Step 3 of 3: dihydroorotase (EC 3.5.2.3). Genes: pyrC (AVO45_06225, A0A0X3TXZ4)
  (S)-dihydroorotate + H2O = N-carbamoyl-L-aspartate + H(+) [RHEA:24296]

Sub-pathway: orotate from (S)-dihydroorotate (quinone route)
Step 1 of 1: dihydroorotate dehydrogenase (quinone) (EC 1.3.5.2). Genes: AVO45_00605 (A0A101CY55)
  (S)-dihydroorotate + a quinone = orotate + a quinol [RHEA:30187]

Sub-pathway: UMP from orotate
Step 1 of 2: orotate phosphoribosyltransferase (EC 2.4.2.10). Genes: pyrE (AVO45_06220, A0A0X3TYB7)
  orotidine 5'-phosphate + diphosphate = orotate + 5-phospho-alpha-D-ribose 1-diphosphate [RHEA:10380]
Step 2 of 2: orotidine-5'-phosphate decarboxylase (EC 4.1.1.23). Genes: pyrF (AVO45_13530, A0A0X3TDB5)
  orotidine 5'-phosphate + H(+) = UMP + CO2 [RHEA:11596]
